Glycine, serine and threonine metabolism - Neisseria dentiae
KEGG pathway ndn00260
Organism: Neisseria dentiae (Prokaryotes > Bacteria > Betaproteobacteria > Neisseria)
The steps and any description are KEGG's general ones. This genome's genes are matched to them by orthology.
Class: Metabolism > Amino acid metabolism

Serine is derived from 3-phospho-D-glycerate, an intermediate of glycolysis, and glycine is derived from serine. Threonine is an essential amino acid, which animals cannot synthesize. In bacteria and plants, threonine is derived from aspartate.

Threonine biosynthesis, aspartate => homoserine => threonine (module M00018, complete in this genome)
1. L-Aspartate => 4-Phospho-L-aspartate. ATP + L-Aspartate <=> ADP + 4-Phospho-L-aspartate (R00480, EC 2.7.2.4). Catalysed by aspartate kinase: H3L92_05980.
2. 4-Phospho-L-aspartate => L-Aspartate 4-semialdehyde. L-Aspartate 4-semialdehyde + Orthophosphate + NADP+ <=> 4-Phospho-L-aspartate + NADPH + H+ (R02291, EC 1.2.1.11). Catalysed by aspartate-semialdehyde dehydrogenase: asd (H3L92_11180).
3. L-Aspartate 4-semialdehyde <=> L-Homoserine. L-Homoserine + NAD+ <=> L-Aspartate 4-semialdehyde + NADH + H+ (R01773, EC 1.1.1.3). Catalysed by homoserine dehydrogenase: H3L92_04255. Alternatively: L-Homoserine + NADP+ <=> L-Aspartate 4-semialdehyde + NADPH + H+ (R01775, EC 1.1.1.3). Catalysed by homoserine dehydrogenase: H3L92_04255.
4. L-Homoserine => O-Phospho-L-homoserine. ATP + L-Homoserine <=> ADP + O-Phospho-L-homoserine (R01771, EC 2.7.1.39). Catalysed by homoserine kinase type II: thrB (H3L92_10075).
5. O-Phospho-L-homoserine => L-Threonine. O-Phospho-L-homoserine + H2O <=> L-Threonine + Orthophosphate (R01466, EC 4.2.3.1). Catalysed by threonine synthase: H3L92_04130.

Betaine biosynthesis, choline => betaine (module M00555, complete in this genome)
1. Choline => Betaine aldehyde. Choline + Acceptor <=> Betaine aldehyde + Reduced acceptor (R01025, EC 1.1.99.1). Catalysed by choline dehydrogenase: betA (H3L92_10580).
2. Betaine aldehyde => Betaine. Betaine aldehyde + NAD+ + H2O <=> Betaine + NADH + 2 H+ (R02565, EC 1.2.1.8). Catalysed by betaine-aldehyde dehydrogenase: betB (H3L92_10575). Alternatively: Betaine aldehyde + NADP+ + H2O <=> Betaine + NADPH + 2 H+ (R02566, EC 1.2.1.8). Catalysed by betaine-aldehyde dehydrogenase: betB.

Glycine cleavage system (module M00621, complete in this genome)
1. Glycine + Lipoylprotein <=> [Protein]-S8-aminomethyldihydrolipoyllysine + CO2 (R03425, EC 1.4.4.2). Catalysed by glycine cleavage system P protein (glycine dehydrogenase): gcvP (H3L92_08220).
2. [Protein]-S8-aminomethyldihydrolipoyllysine + Tetrahydrofolate <=> Dihydrolipoylprotein + 5,10-Methylenetetrahydrofolate + Ammonia (R04125, EC 2.1.2.10). Catalysed by glycine cleavage system T protein (aminomethyltransferase): gcvT (H3L92_09425).
3. Dihydrolipoylprotein => Lipoylprotein. Dihydrolipoylprotein + NAD+ <=> Lipoylprotein + NADH + H+ (R03815, EC 1.8.1.4). Catalysed by dihydrolipoyl dehydrogenase: H3L92_02095, lpdA (H3L92_05800), lpdA (H3L92_07505).
4. From the substrate of step 2: Glycine + Tetrahydrofolate => Ammonia + 5,10-Methylenetetrahydrofolate. Glycine + Tetrahydrofolate + NAD+ <=> 5,10-Methylenetetrahydrofolate + Ammonia + CO2 + NADH + H+ (R01221, EC 1.4.1.27). Catalysed by glycine cleavage system P protein (glycine dehydrogenase): gcvP; dihydrolipoyl dehydrogenase: H3L92_02095, lpdA; glycine cleavage system T protein (aminomethyltransferase): gcvT; glycine cleavage system H protein: gcvH (H3L92_09415).

Serine biosynthesis, glycerate-3P => serine (module M00020, partly present)
1. 3-Phospho-D-glycerate <=> 3-Phosphonooxypyruvate. Reaction R01513. No gene is listed for this step.
2. 3-Phosphonooxypyruvate <=> O-Phospho-L-serine. O-Phospho-L-serine + 2-Oxoglutarate <=> 3-Phosphonooxypyruvate + L-Glutamate (R04173, EC 2.6.1.52). Catalysed by phosphoserine aminotransferase: serC (H3L92_06215).
3. O-Phospho-L-serine => L-Serine. O-Phospho-L-serine + H2O <=> L-Serine + Orthophosphate (R00582, EC 3.1.3.3). Catalysed by phosphoserine phosphatase: serB (H3L92_05750).

Further reactions
  Glycine <=> L-Serine. 5,10-Methylenetetrahydrofolate + Glycine + H2O <=> Tetrahydrofolate + L-Serine (R00945, EC 2.1.2.1). Catalysed by glycine hydroxymethyltransferase: H3L92_03100.
  L-Serine => Pyruvate. L-Serine <=> Pyruvate + Ammonia (R00220, EC 4.3.1.17, 4.3.1.19). Catalysed by L-serine dehydratase: H3L92_05250; threonine dehydratase: ilvA (H3L92_07405).
  L-Threonine <=> Glycine. L-Threonine <=> Glycine + Acetaldehyde (R00751, EC 4.1.2.48). Catalysed by threonine aldolase: H3L92_11585.
  Glycine <=> L-Allothreonine. L-Allothreonine <=> Glycine + Acetaldehyde (R06171, EC 4.1.2.48). Catalysed by threonine aldolase: H3L92_11585.
  L-Allothreonine => L-2-Amino-3-oxobutanoic acid. L-Allothreonine + NADP+ <=> L-2-Amino-3-oxobutanoic acid + NADPH + H+ (R10851, EC 1.1.1.381). Catalysed by 3-hydroxy acid dehydrogenase / malonic semialdehyde reductase: H3L92_10445.
  L-Threonine => 2-Oxobutanoate. L-Threonine <=> 2-Oxobutanoate + Ammonia (R00996, EC 4.3.1.19). Catalysed by threonine dehydratase: ilvA.
  L-Serine <=> D-Serine (R00589, EC 5.1.1.10). Catalysed by amino-acid racemase: H3L92_09410.
  L-Serine => Phosphatidylserine. CDP-diacylglycerol + L-Serine <=> CMP + Phosphatidylserine (R01800, EC 2.7.8.8). Catalysed by CDP-diacylglycerol---serine O-phosphatidyltransferase: pssA (H3L92_02830).
  L-Serine => L-Tryptophan. L-Serine + Indoleglycerol phosphate <=> L-Tryptophan + D-Glyceraldehyde 3-phosphate + H2O (R02722, EC 4.2.1.20). Catalysed by tryptophan synthase alpha chain: H3L92_02535; tryptophan synthase beta chain: trpB (H3L92_07410), trpB (H3L92_08265).
  D-Glycerate <=> Hydroxypyruvate. D-Glycerate + NAD+ <=> Hydroxypyruvate + NADH + H+ (R01388, EC 1.1.1.29). Catalysed by glycerate dehydrogenase: H3L92_11530.
  D-Glycerate => 2-Phospho-D-glycerate. D-Glycerate + ATP <=> 2-Phospho-D-glycerate + ADP (R08572, EC 2.7.1.165). Catalysed by glycerate 2-kinase: H3L92_01705.
  2-Phospho-D-glycerate <=> 3-Phospho-D-glycerate (R01518, EC 5.4.2.11). Catalysed by 2,3-bisphosphoglycerate-dependent phosphoglycerate mutase: H3L92_10570.

Modules complete in this genome
  Threonine biosynthesis, aspartate => homoserine => threonine (M00018)
  Betaine biosynthesis, choline => betaine (M00555)
  Glycine cleavage system (M00621)
